Starch biosynthesis in Micromonas pusilla CCMP1545

Class: Glycan biosynthesis. Proteins placed by automatic annotation (unreviewed entries).

Member: glucose-1-phosphate adenylyltransferase (EC 2.7.7.27). Genes: ADG1 (MICPUCDRAFT_49393, C1MHN3), ADG2A (MICPUCDRAFT_31569, C1MKR6)
  alpha-D-glucose 1-phosphate + ATP + H(+) = ADP-alpha-D-glucose + diphosphate [RHEA:12120]
Member: starch synthase (EC 2.4.1.21). Genes: SSIIIA (MICPUCDRAFT_33450, C1MT65), SSIA (MICPUCDRAFT_47271, C1MT67), SSIB (MICPUCDRAFT_1440, C1MXM4), SSIIB (MICPUCDRAFT_44605, C1MYV5), SSIIIC (MICPUCDRAFT_51899, C1N295), SSIIA (MICPUCDRAFT_29784, C1N5E8), SSIIIB (MICPUCDRAFT_36395, C1N659), SSIV (MICPUCDRAFT_46038, C1N913)
  [(1->4)-alpha-D-glucosyl](n) + ADP-alpha-D-glucose = [(1->4)-alpha-D-glucosyl](n+1) + ADP + H(+) [RHEA:18189]
Other members. Genes: GBSSI (MICPUCDRAFT_49698, C1N2M9)
